One subsystem of EMBL GEMs Hydrogenophaga intermedia S1, a genome-scale metabolic model of Hydrogenophaga intermedia S1: 4 reactions and 6 genes.
The model file names no subsystems; reactions are grouped by the subsystem or pathway that their identifiers have in BiGG, VMH, KEGG or MetaCyc, so a group may be only a fragment of its pathway.

1. Adenosine 5'-phosphosulfate reductase;, EC 1.8.4.10
   Adenosine 5'-phosphosulfate + Reduced thioredoxin -> AMP + 2 H+ + Sulfite + Oxidized thioredoxin  (cytosol)
   Genes: WP_009519165.1

2. Sulfite reductase (NADPH2), EC 1.8.1.2
   5 H+ + 3 Nicotinamide adenine dinucleotide phosphate - reduced + Sulfite -> 3 H2O + Hydrogen sulfide + 3 Nicotinamide adenine dinucleotide phosphate  (cytosol)
   Genes: WP_009519163.1 and WP_009520327.1

3. FMNH2 dependent monooxygenase
   Reduced FMN + O2 + Taurine -> Aminoacetaldehyde + FMN + H+ + H2O + Sulfite  (cytosol)
   Genes: WP_009519808.1

4. Aminoacetaldehyde oxidation
   Aminoacetaldehyde + H2O + Nicotinamide adenine dinucleotide -> Glycine + 2 H+ + Nicotinamide adenine dinucleotide - reduced  (cytosol)
   Genes: WP_009516904.1 or WP_009519219.1

Genes: WP_009516904.1, WP_009519219.1, WP_009519165.1, WP_009519808.1, WP_009519163.1, WP_009520327.1

Subsystem: Sulfur metabolism